Organism: Prunus avium
Source: SweetcherryCyc enzyme list, placed on PMN pathways by enzyme name (computationally predicted pathway/genome database)

Reactions in order:
1. (R)-4'-phosphopantothenate + L-cysteine + CTP => (R)-4'-phosphopantothenoyl-L-cysteine + diphosphate + CMP + H+ (EC 6.3.2.5)
   enzyme: phosphopantothenoylcysteine synthetase, encoded by PAV_SC0000030.1_G800.1.MK
2. H+ + (R)-4'-phosphopantothenoyl-L-cysteine => 4'-phosphopantetheine + CO2 (EC 4.1.1.36)
   enzyme: 4'-phosphopantothenoylcysteine decarboxylase, encoded by PAV_SC0001087.1_G010.1.MK, PAV_SC0000363.1_G230.1.MK, PAV_SC0000522.1_G010.1.MK
3. H+ + 4'-phosphopantetheine + ATP => 3'-dephospho-CoA + diphosphate (EC 2.7.7.3)
   enzyme: pantetheine-phosphate adenylyltransferase, encoded by PAV_SC0000099.1_G590.1.MK, PAV_SC0001181.1_G080.1.MK
4. 3'-dephospho-CoA + ATP => coenzyme A + ADP + H+ (EC 2.7.1.24)
   enzyme: dephospho-CoA kinase, encoded by PAV_SC0005507.1_G010.1.MK, PAV_SC0009136.1_G010.1.MK, PAV_SC0000848.1_G740.1.MK

Genes (9): PAV_SC0000030.1_G800.1.MK, PAV_SC0001087.1_G010.1.MK, PAV_SC0000363.1_G230.1.MK, PAV_SC0000522.1_G010.1.MK, PAV_SC0000099.1_G590.1.MK, PAV_SC0001181.1_G080.1.MK, PAV_SC0005507.1_G010.1.MK, PAV_SC0009136.1_G010.1.MK, ATCOAE

This is the pathway coenzyme A biosynthesis I (prokaryotic)

Identifier: COA-PWY
Synonyms: CoA biosynthesis
Pathway class: Coenzyme A Biosynthesis
Linked pathways: (R)-4'-phosphopantothenate -> phosphopantothenate biosynthesis I; 3'-dephospho-CoA -> citrate lyase activation
Evidence in the reference record: experimental

Summary (from the reference record of this pathway):
General background: Coenzyme A (CoA) is a cofactor of ubiquitous occurrence in plants, bacteria and animals needed in a large number of enzymatic reactions central to intermediary metabolism, including the oxidation of fatty acids, carbohydrates, and amino acids. Coenzyme A is the common acyl carrier in prokaryotic and eukaryotic cells required for a multitude of reactions for both biosynthetic and degradative pathways amongst others forming derivatives that are key intermediates in energy metabolism [PMID 16415216]. The biosynthesis of CoA is of equal importance with regard to its recognition as a target for antibacterial drug discovery and to the association of human neurodegenerative disorder with mutations in pantothenate kinase [PMID 15893380]. About the pathway: The biosynthesis of CoA is carried out from pantothenate in five enzymatic steps. All of the enzymes involved have been recently identified in Arabidopsis thaliana and the metabolic sequence confirmed in vitro by combining the recombinant enzymes [PMID 12860978]. Pantothenate kinase, the enzyme catalyzing the first step, phosphorylates 4'-phosphopantothenate to 4'-phosphopantothenate followed by the addition of cysteine resulting in the formation of (R)-4'-phospho-N-pantothenoylcysteine (PPC). PPC is decarboxylated in the next reaction to 4'-phosphopantetheine and then in two successive reactions converted to CoA by the enzymatic action of 4'-phosphopantetheine adenylyltransferase and dephospho-CoA kinase [PMID 12860978] [PMID 12614618]. The reactions in the biosynthetic route towards CoA parallel the reaction sequence obtained in bacteria but differ regarding the functionality of the involved enzymes. In plants every step is catalyzed by single monofunctional enzymes, whereas in bacteria and mammals bifunctional enzymes are employed [PMID 16415216].
